# Sulfoquinovose metabolism - Bordetella bronchiseptica S798
KEGG pathway bbx00566
Organism: Bordetella bronchiseptica S798 (Prokaryotes > Bacteria > Betaproteobacteria > Bordetella)
Projected from a reference pathway through KEGG orthologs, so not all of it need apply to this organism.

Sulfoquinovose degradation, sulfoglycolytic Embden-Meyerhof pathway, beta-sulfoquinovose => (S)-DHPS (module M01049, partly present):
1) 6-Sulfo-beta-D-quinovose => 6-Deoxy-6-sulfo-D-fructose. Reaction R10765. No gene is listed for this step.
2) 6-Deoxy-6-sulfo-D-fructose => 6-Deoxy-6-sulfo-D-fructose 1-phosphate. ATP + 6-Deoxy-6-sulfo-D-fructose <=> ADP + 6-Deoxy-6-sulfo-D-fructose 1-phosphate (R10970, EC 2.7.1.184). Catalysed by sulfofructose kinase: BBS798_3870.
3) 6-Deoxy-6-sulfo-D-fructose 1-phosphate => (2S)-3-Sulfolactaldehyde. Reaction R10760. No gene is listed for this step.
4) (2S)-3-Sulfolactaldehyde => (2S)-2,3-Dihydroxypropane-1-sulfonate. (2S)-2,3-Dihydroxypropane-1-sulfonate + NAD+ <=> (2S)-3-Sulfolactaldehyde + NADH + H+ (R10719, EC 1.1.1.373). Catalysed by 4-hydroxybutyrate dehydrogenase / sulfolactaldehyde 3-reductase: BBS798_3863.

Further reactions:
* (2R)-3-Sulfolactate <=> 3-Sulfopyruvate. (2R)-3-Sulfolactate + NAD+ <=> 3-Sulfopyruvate + NADH + H+ (R07136, EC 1.1.1.37). Catalysed by malate dehydrogenase: mdH (BBS798_3463).
* Links (2R)-3-Sulfolactate and 3-Sulfopyruvate. (2R)-3-Sulfolactate + NADP+ <=> 3-Sulfopyruvate + NADPH + H+ (R07137, EC 1.1.1.338). Catalysed by (2R)-3-sulfolactate dehydrogenase (NADP+): BBS798_4332.
